A KEGG organism pathway
Organism: Aliarcobacter butzleri RM4018 (Prokaryotes > Bacteria > Campylobacterota > Aliarcobacter)
Genes are placed on KEGG's reference pathway by orthology. The organism may not use every step.

Reaction sequence 1 (genes listed for only part of it):
Step 1: CO2 + D-Ribulose 1,5-bisphosphate => 3-Phospho-D-glycerate. Reaction R00024. No gene is listed for this step.
Step 2: 3-Phospho-D-glycerate => 3-Phospho-D-glyceroyl phosphate. ATP + 3-Phospho-D-glycerate <=> ADP + 3-Phospho-D-glyceroyl phosphate (R01512, EC 2.7.2.3). Catalysed by phosphoglycerate kinase: pgk (Abu_2133).
Step 3: 3-Phospho-D-glyceroyl phosphate => D-Glyceraldehyde 3-phosphate. D-Glyceraldehyde 3-phosphate + Orthophosphate + NAD+ <=> 3-Phospho-D-glyceroyl phosphate + NADH + H+ (R01061, EC 1.2.1.12). Catalysed by glyceraldehyde 3-phosphate dehydrogenase (phosphorylating): gapB (Abu_0140), gapA (Abu_2132).
Step 4: D-Glyceraldehyde 3-phosphate <=> Glycerone phosphate (R01015, EC 5.3.1.1). Catalysed by triosephosphate isomerase (TIM): tpiA (Abu_2134).
Step 5: D-Glyceraldehyde 3-phosphate + Glycerone phosphate => D-Fructose 1,6-bisphosphate. D-Fructose 1,6-bisphosphate <=> Glycerone phosphate + D-Glyceraldehyde 3-phosphate (R01068, EC 4.1.2.13). Catalysed by fructose-bisphosphate aldolase, class II: fba (Abu_0377).
Step 6: D-Fructose 1,6-bisphosphate => D-Fructose 6-phosphate. D-Fructose 1,6-bisphosphate + H2O <=> D-Fructose 6-phosphate + Orthophosphate (R00762, EC 3.1.3.11). Catalysed by fructose-1,6-bisphosphatase I: fbp (Abu_1219).
Step 7: D-Fructose 6-phosphate + D-Glyceraldehyde 3-phosphate <=> D-Erythrose 4-phosphate + D-Xylulose 5-phosphate (R01067, EC 2.2.1.1). Catalysed by transketolase: tkt (Abu_0182).
Step 8: D-Erythrose 4-phosphate + Glycerone phosphate => Sedoheptulose 1,7-bisphosphate. Sedoheptulose 1,7-bisphosphate <=> Glycerone phosphate + D-Erythrose 4-phosphate (R01829, EC 4.1.2.13). Catalysed by fructose-bisphosphate aldolase, class II: fba.
Step 9: From the product of step 7: D-Erythrose 4-phosphate + D-Fructose 6-phosphate => Sedoheptulose 7-phosphate + D-Glyceraldehyde 3-phosphate. Sedoheptulose 7-phosphate + D-Glyceraldehyde 3-phosphate <=> D-Erythrose 4-phosphate + D-Fructose 6-phosphate (R08575, EC 2.2.1.2). Catalysed by transaldolase: tal (Abu_0222).
Step 10: From the product of step 8: Sedoheptulose 1,7-bisphosphate => Sedoheptulose 7-phosphate. Reaction R01845. No gene is listed for this step.
Step 11: Sedoheptulose 7-phosphate + D-Glyceraldehyde 3-phosphate <=> D-Ribose 5-phosphate + D-Xylulose 5-phosphate (R01641, EC 2.2.1.1). Catalysed by transketolase: tkt.
Step 12: D-Ribose 5-phosphate <=> D-Ribulose 5-phosphate (R01056, EC 5.3.1.6). Catalysed by ribose 5-phosphate isomerase B: rpiB (Abu_0635).
Step 13: From the product of step 11: D-Xylulose 5-phosphate => D-Ribulose 5-phosphate. D-Ribulose 5-phosphate <=> D-Xylulose 5-phosphate (R01529, EC 5.1.3.1). Catalysed by ribulose-phosphate 3-epimerase: rpe (Abu_0860).
Step 14: D-Ribulose 5-phosphate => D-Ribulose 1,5-bisphosphate. Reaction R01523. No gene is listed for this step.

Further reactions:
- Oxaloacetate => (S)-Malate. (S)-Malate + NAD+ <=> Oxaloacetate + NADH + H+ (R00342, EC 1.1.1.37). Catalysed by malate dehydrogenase: mdh (Abu_1315).
- Oxaloacetate => Phosphoenolpyruvate. ATP + Oxaloacetate <=> ADP + Phosphoenolpyruvate + CO2 (R00341, EC 4.1.1.49). Catalysed by phosphoenolpyruvate carboxykinase (ATP): pckA (Abu_1227).
- (S)-Malate <=> Pyruvate + CO2. (S)-Malate + NADP+ <=> Pyruvate + CO2 + NADPH + H+ (R00216, EC 1.1.1.40). Catalysed by malate dehydrogenase (oxaloacetate-decarboxylating)(NADP+): maeA (Abu_1076).

The pathway described above: Carbon fixation in photosynthetic organisms - Aliarcobacter butzleri RM4018
KEGG pathway abu00710
Class: Metabolism > Energy metabolism
